ATP-dependent chromatin remodeling - Histoplasma mississippiense
KEGG pathway aje03082
Organism: Histoplasma mississippiense (Eukaryotes > Fungi > Ascomycetes > Eurotiomycetes)
The steps and any description are KEGG's general ones. This genome's genes are matched to them by orthology.
Class: Genetic Information Processing > Chromosome

Genes:
* HCAG_07060: chromatin remodelling complex ATPase chain ISW1 [K11654; EC 5.6.2.-]
* HCAG_00486: chromatin assembly factor 1 subunit C [K10752]
* HCAG_06525: hypothetical protein [K11648]
* HCAG_03851: hypothetical protein [K11649]
* HCAG_06559: hypothetical protein [K11650]
* HCAG_07508: hypothetical protein [K11667]
* HCAG_02228: hypothetical protein [K05610; EC 3.4.19.12]
* HCAG_01673: similar to potential chromatin remodeling complex component Rvb1p [K04499; EC 5.6.2.4]
* HCAG_02082: similar to AAA family ATPase Reptin [K11338; EC 5.6.2.3]
* HCAG_07509: hypothetical protein [K11672]
* HCAG_08068: hypothetical protein [K11673]
* HCAG_04222: hypothetical protein [K11675]
* HCAG_03767: hypothetical protein [K11676]
* HCAG_02611: hypothetical protein [K03140]
* HCAG_03636: similar to beta-actin [K11400]
* HCAG_04393: hypothetical protein [K11661; EC 5.6.2.-]
* HCAG_05564: hypothetical protein [K11324]
* HCAG_01347: hypothetical protein [K11341]
* HCAG_03524: histone H2A [K11251]
* HCAG_04914: similar to histone H2A [K11251]
* HCAG_07704: hypothetical protein [K11662]
* HCAG_03723: hypothetical protein [K11663]
* HCAG_00425: hypothetical protein [K08874]
* HCAG_01679: similar to keratinolytic protein [K11339]
* HCAG_00767: hypothetical protein [K11343]
* HCAG_08230: hypothetical protein [K11322]
* HCAG_04276: hypothetical protein [K11344]
* HCAG_00975: histone acetyltransferase ESA1 [K11304; EC 2.3.1.48]
